# Pyrimidine metabolism - Pseudoalteromonas distincta
KEGG pathway pdv00240
Organism: Pseudoalteromonas distincta (Prokaryotes > Bacteria > other Gammaproteobacteria > Pseudoalteromonas)
Derived from the reference map by orthology, which does not show that the pathway is active here.
Class: Metabolism > Nucleotide metabolism

## Pyrimidine ribonucleotide biosynthesis, UMP => UDP/UTP,CDP/CTP (module M00052, complete in this genome)
Step 1: UMP <=> UDP. ATP + UMP <=> ADP + UDP (R00158, EC 2.7.4.22). Catalysed by uridylate kinase: pyrH (FFU37_03890).
Step 2: UDP <=> UTP. ATP + UDP <=> ADP + UTP (R00156, EC 2.7.4.6). Catalysed by nucleoside-diphosphate kinase: FFU37_18210.
Step 3: UTP => CTP. ATP + UTP + Ammonia <=> ADP + Orthophosphate + CTP (R00571, EC 6.3.4.2). Catalysed by CTP synthase: FFU37_02870. Alternatively: ATP + UTP + L-Glutamine + H2O <=> ADP + Orthophosphate + CTP + L-Glutamate (R00573, EC 6.3.4.2). Catalysed by CTP synthase: FFU37_02870.
Step 4: CTP <=> CDP. ATP + CDP <=> ADP + CTP (R00570, EC 2.7.4.6). Catalysed by nucleoside-diphosphate kinase: FFU37_18210.

## Deoxyribonucleotide biosynthesis, ADP/GDP/CDP/UDP => dATP/dGTP/dCTP/dUTP (module M00053, complete in this genome)
Step 1: ADP => dADP. dADP + Thioredoxin disulfide + H2O <=> Thioredoxin + ADP (R02017, EC 1.17.4.1). Catalysed by ribonucleoside-diphosphate reductase alpha chain: nrdA (FFU37_06285); ribonucleoside-diphosphate reductase beta chain: nrdB (FFU37_06280).
Step 2: dADP => dATP. ATP + dADP <=> ADP + dATP (R01137, EC 2.7.4.6). Catalysed by nucleoside-diphosphate kinase: FFU37_18210.
Step 3: New starting compound: GDP => dGDP. dGDP + Thioredoxin disulfide + H2O <=> GDP + Thioredoxin (R02019, EC 1.17.4.1). Catalysed by ribonucleoside-diphosphate reductase alpha chain: nrdA; ribonucleoside-diphosphate reductase beta chain: nrdB.
Step 4: dGDP => dGTP. ATP + dGDP <=> ADP + dGTP (R01857, EC 2.7.4.6). Catalysed by nucleoside-diphosphate kinase: FFU37_18210.
Step 5: New starting compound: CDP => dCDP. dCDP + Thioredoxin disulfide + H2O <=> Thioredoxin + CDP (R02024, EC 1.17.4.1). Catalysed by ribonucleoside-diphosphate reductase alpha chain: nrdA; ribonucleoside-diphosphate reductase beta chain: nrdB.
Step 6: dCDP <=> dCTP. ATP + dCDP <=> ADP + dCTP (R02326, EC 2.7.4.6). Catalysed by nucleoside-diphosphate kinase: FFU37_18210.
Step 7: New starting compound: UDP => dUDP. dUDP + Thioredoxin disulfide + H2O <=> Thioredoxin + UDP (R02018, EC 1.17.4.1). Catalysed by ribonucleoside-diphosphate reductase alpha chain: nrdA; ribonucleoside-diphosphate reductase beta chain: nrdB.
Step 8: dUDP <=> dUTP. ATP + dUDP <=> ADP + dUTP (R02331, EC 2.7.4.6). Catalysed by nucleoside-diphosphate kinase: FFU37_18210.

## De novo pyrimidine biosynthesis, glutamine (+ PRPP) => UMP (module M00051, partly present)
Step 1: L-Glutamine => Carbamoyl phosphate. 2 ATP + L-Glutamine + HCO3- + H2O <=> 2 ADP + Orthophosphate + L-Glutamate + Carbamoyl phosphate (R00575, EC 6.3.5.5). Catalysed by carbamoyl-phosphate synthase large subunit: carB (FFU37_08765); carbamoyl-phosphate synthase small subunit: carA (FFU37_08770).
Step 2: Carbamoyl phosphate => N-Carbamoyl-L-aspartate. Carbamoyl phosphate + L-Aspartate <=> Orthophosphate + N-Carbamoyl-L-aspartate (R01397, EC 2.1.3.2). Catalysed by aspartate carbamoyltransferase catalytic subunit: FFU37_11270.
Step 3: N-Carbamoyl-L-aspartate <=> (S)-Dihydroorotate. (S)-Dihydroorotate + H2O <=> N-Carbamoyl-L-aspartate (R01993, EC 3.5.2.3). Catalysed by dihydroorotase: pyrC (FFU37_09035).
Step 4: (S)-Dihydroorotate <=> Orotate. (S)-Dihydroorotate + Quinone <=> Orotate + Hydroquinone (R01868, EC 1.3.5.2). Catalysed by dihydroorotate dehydrogenase: pyrD (FFU37_07350).
Step 5: Orotate + 5-Phospho-alpha-D-ribose 1-diphosphate <=> Orotidine 5'-phosphate. Orotidine 5'-phosphate + Diphosphate <=> Orotate + 5-Phospho-alpha-D-ribose 1-diphosphate (R01870, EC 2.4.2.10). Catalysed by orotate phosphoribosyltransferase: pyrE (FFU37_00050).
Step 6: Orotidine 5'-phosphate => UMP. Orotidine 5'-phosphate <=> UMP + CO2 (R00965, EC 4.1.1.23). Catalysed by orotidine-5'-phosphate decarboxylase: pyrF (FFU37_06340).

## Pyrimidine deoxyribonucleotide biosynthesis, UDP => dTTP (module M00938, partly present)
Step 1: UDP => dUDP. Reaction R02018 (nrdA, nrdB), as in step 7 of module M00053.
Step 2: dUDP <=> dUTP. Reaction R02331 (FFU37_18210), as in step 8 of module M00053.
Step 3: dUTP => dUMP. Reaction R02100. No gene is listed for this step.
Step 4: dUMP => dTMP. dUMP + 5,10-Methylenetetrahydrofolate <=> Dihydrofolate + dTMP (R02101, EC 2.1.1.45). Catalysed by thymidylate synthase: FFU37_02905.
Step 5: dTMP => dTDP. ATP + dTMP <=> ADP + dTDP (R02094, EC 2.7.4.9). Catalysed by dTMP kinase: FFU37_05345.
Step 6: dTDP <=> dTTP. ATP + dTDP <=> ADP + dTTP (R02093, EC 2.7.4.6). Catalysed by nucleoside-diphosphate kinase: FFU37_18210.

## Further reactions
- Uracil => UMP. UMP + Diphosphate <=> Uracil + 5-Phospho-alpha-D-ribose 1-diphosphate (R00966, EC 2.4.2.9). Catalysed by uracil phosphoribosyltransferase: FFU37_19895.
- UMP => Uridine. UMP + H2O <=> Uridine + Orthophosphate (R00963, EC 3.1.3.5, 3.1.3.-). Catalysed by 5'/3'-nucleotidase: surE (FFU37_11475); pyrimidine 5'-nucleotidase: FFU37_01775; 5'-nucleotidase / UDP-sugar diphosphatase: FFU37_10745, FFU37_19680.
- Uridine => UMP. ATP + Uridine <=> ADP + UMP (R00964, EC 2.7.1.48). Catalysed by uridine kinase: FFU37_17755.
- UMP => Uracil. UMP + H2O <=> Uracil + D-Ribose 5-phosphate (R12955, EC 3.2.2.10). Catalysed by pyrimidine/purine-5'-nucleotide nucleosidase: FFU37_16910.
- Uridine => UMP. UTP + Uridine <=> UDP + UMP (R00967). Catalysed by uridine kinase: FFU37_17755.
- Uridine => UMP. GTP + Uridine <=> GDP + UMP (R00968, EC 2.7.1.48). Catalysed by uridine kinase: FFU37_17755.
- Uridine => UMP. ITP + Uridine <=> IDP + UMP (R00970). Catalysed by uridine kinase: FFU37_17755.
- Uridine <=> Uracil. Uridine + Orthophosphate <=> Uracil + alpha-D-Ribose 1-phosphate (R01876, EC 2.4.2.2, 2.4.2.3). Catalysed by uridine phosphorylase: FFU37_19545; purine/pyrimidine-nucleoside phosphorylase: FFU37_11550.
- Uridine => UMP. dGTP + Uridine <=> dGDP + UMP (R01880). Catalysed by uridine kinase: FFU37_17755.
- Uridine => UMP. dTTP + Uridine <=> dTDP + UMP (R02097). Catalysed by uridine kinase: FFU37_17755.
- Uridine => UMP. dCTP + Uridine <=> dCDP + UMP (R02327). Catalysed by uridine kinase: FFU37_17755.
- Uridine => UMP. dUTP + Uridine <=> dUDP + UMP (R02332). Catalysed by uridine kinase: FFU37_17755.
- dUMP => dUDP. ATP + dUMP <=> ADP + dUDP (R02098, EC 2.7.4.9). Catalysed by dTMP kinase: FFU37_05345.
- dUMP => Deoxyuridine. dUMP + H2O <=> Deoxyuridine + Orthophosphate (R02102, EC 3.1.3.5, 3.1.3.-). Catalysed by 5'/3'-nucleotidase: surE; pyrimidine 5'-nucleotidase: FFU37_01775; 5'-nucleotidase / UDP-sugar diphosphatase: FFU37_10745, FFU37_19680.
- Deoxyuridine => dUMP. ATP + Deoxyuridine <=> ADP + dUMP (R02099, EC 2.7.1.21). Catalysed by thymidine kinase: FFU37_19415.
- Deoxyuridine <=> Uracil. Deoxyuridine + Orthophosphate <=> Uracil + 2-Deoxy-D-ribose 1-phosphate (R02484, EC 2.4.2.3). Catalysed by uridine phosphorylase: FFU37_19545.
- dTMP => Thymidine. dTMP + H2O <=> Thymidine + Orthophosphate (R01569, EC 3.1.3.5, 3.1.3.-). Catalysed by 5'/3'-nucleotidase: surE; pyrimidine 5'-nucleotidase: FFU37_01775; 5'-nucleotidase / UDP-sugar diphosphatase: FFU37_10745, FFU37_19680.
- Thymidine => dTMP. ATP + Thymidine <=> ADP + dTMP (R01567, EC 2.7.1.21). Catalysed by thymidine kinase: FFU37_19415.
- dTMP => Thymine. dTMP + H2O <=> Thymine + 2-Deoxy-D-ribose 1-phosphate (R12956, EC 3.2.2.10). Catalysed by pyrimidine/purine-5'-nucleotide nucleosidase: FFU37_16910.
- Thymidine <=> Thymine + 2-Deoxy-D-ribose 1-phosphate. Thymidine + Orthophosphate <=> Thymine + 2-Deoxy-D-ribose 1-phosphate (R01570, EC 2.4.2.2). Catalysed by purine/pyrimidine-nucleoside phosphorylase: FFU37_11550.
- dTTP => dTMP. dTTP + H2O <=> dTMP + Diphosphate (R11323, EC 3.6.1.9, 3.6.1.-). Catalysed by nucleoside triphosphate diphosphatase: mazG (FFU37_02865); nucleoside triphosphate pyrophosphatase: FFU37_00790.
- UTP => UMP. UTP + H2O <=> UMP + Diphosphate (R00662, EC 3.6.1.9, 3.6.1.-). Catalysed by nucleoside triphosphate diphosphatase: mazG; nucleoside triphosphate pyrophosphatase: FFU37_00790; UTP pyrophosphatase: FFU37_04405.
- CTP => CMP. CTP + H2O <=> CMP + Diphosphate (R00515, EC 3.6.1.9, 3.6.1.-). Catalysed by nucleoside triphosphate diphosphatase: mazG; nucleoside triphosphate pyrophosphatase: FFU37_00790.
- CMP => Cytosine. CMP + H2O <=> Cytosine + D-Ribose 5-phosphate (R00510, EC 3.2.2.10). Catalysed by pyrimidine/purine-5'-nucleotide nucleosidase: FFU37_16910.
- Cytosine <=> Cytidine. Cytidine + Orthophosphate <=> Cytosine + alpha-D-Ribose 1-phosphate (R02296, EC 2.4.2.2). Catalysed by purine/pyrimidine-nucleoside phosphorylase: FFU37_11550.
- Cytidine => CMP. ATP + Cytidine <=> ADP + CMP (R00513, EC 2.7.1.48). Catalysed by uridine kinase: FFU37_17755.
- CMP => Cytidine. CMP + H2O <=> Cytidine + Orthophosphate (R00511, EC 3.1.3.5, 3.1.3.-). Catalysed by 5'/3'-nucleotidase: surE; pyrimidine 5'-nucleotidase: FFU37_01775; 5'-nucleotidase / UDP-sugar diphosphatase: FFU37_10745, FFU37_19680.
- Cytidine => CMP. UTP + Cytidine <=> UDP + CMP (R00516). Catalysed by uridine kinase: FFU37_17755.
- CMP <=> CDP. ATP + CMP <=> ADP + CDP (R00512, EC 2.7.4.25). Catalysed by CMP/dCMP kinase: FFU37_06315.
- dCMP => Deoxycytidine. dCMP + H2O <=> Deoxycytidine + Orthophosphate (R01664, EC 3.1.3.5, 3.1.3.-). Catalysed by 5'/3'-nucleotidase: surE; pyrimidine 5'-nucleotidase: FFU37_01775; 5'-nucleotidase / UDP-sugar diphosphatase: FFU37_10745, FFU37_19680.
- dCMP <=> dCDP. ATP + dCMP <=> ADP + dCDP (R01665, EC 2.7.4.25). Catalysed by CMP/dCMP kinase: FFU37_06315.
- 2'-Deoxy-5-hydroxymethylcytidine-5'-diphosphate => 2'-Deoxy-5-hydroxymethylcytidine-5'-triphosphate. 2'-Deoxy-5-hydroxymethylcytidine-5'-diphosphate + ATP <=> 2'-Deoxy-5-hydroxymethylcytidine-5'-triphosphate + ADP (R00139, EC 2.7.4.6). Catalysed by nucleoside-diphosphate kinase: FFU37_18210.
- Deoxycytidine => Deoxyuridine. Deoxycytidine + H2O <=> Deoxyuridine + Ammonia (R02485, EC 3.5.4.5). Catalysed by cytidine deaminase: cdd (FFU37_19540).
- dCTP => dUTP. dCTP + H2O <=> dUTP + Ammonia (R02325, EC 3.5.4.13). Catalysed by dCTP deaminase: FFU37_05700.
- Cytidine => CMP. GTP + Cytidine <=> GDP + CMP (R00517, EC 2.7.1.48). Catalysed by uridine kinase: FFU37_17755.
- Cytidine => CMP. dATP + Cytidine <=> dADP + CMP (R01548). Catalysed by uridine kinase: FFU37_17755.
- Cytidine => Uridine. Cytidine + H2O <=> Uridine + Ammonia (R01878, EC 3.5.4.5). Catalysed by cytidine deaminase: cdd.
- Cytidine => CMP. dGTP + Cytidine <=> dGDP + CMP (R02091). Catalysed by uridine kinase: FFU37_17755.
- Cytidine => CMP. dCTP + Cytidine <=> dCDP + CMP (R02371). Catalysed by uridine kinase: FFU37_17755.
- Cytidine => CMP. dUTP + Cytidine <=> dUDP + CMP (R02372). Catalysed by uridine kinase: FFU37_17755.
- 3'-UMP => Uridine. 3'-UMP + H2O <=> Uridine + Orthophosphate (R01877, EC 3.1.3.6). Catalysed by 5'/3'-nucleotidase: surE.
- 3'-CMP => Cytidine. 3'-CMP + H2O <=> Cytidine + Orthophosphate (R02370, EC 3.1.3.6). Catalysed by 5'/3'-nucleotidase: surE.

## Modules complete in this genome
- Pyrimidine ribonucleotide biosynthesis, UMP => UDP/UTP,CDP/CTP (M00052)
- Deoxyribonucleotide biosynthesis, ADP/GDP/CDP/UDP => dATP/dGTP/dCTP/dUTP (M00053)
